Glycine biosynthesis in Streptomyces sparsogenes DSM 40356

Class: Amino-acid biosynthesis. Proteins placed by automatic annotation (unreviewed entries).

Sub-pathway: glycine from L-serine
Step 1 of 1: glycine hydroxymethyltransferase (EC 2.1.2.1). Genes: glyA (SPAR_41509, A0A1R1S575), glyA (SPAR_06655, A0A1R1SPT3), glyA (SPAR_05975, A0A1R1SQ03)
  (6R)-5,10-methylene-5,6,7,8-tetrahydrofolate + glycine + H2O = (6S)-5,6,7,8-tetrahydrofolate + L-serine [RHEA:15481]
